EMBL GEMs Chlorobium tepidum TLS: Cysteine Metabolism
Organism: Chlorobium tepidum TLS
8 reactions and 11 genes.
The model file names no subsystems; reactions are grouped by the subsystem or pathway that their identifiers have in BiGG, VMH, KEGG or MetaCyc, so a group may be only a fragment of its pathway.

reaction | equation | compartment | EC | gene rule | PMID
Alanyl aminopeptidase (cys-gly) | Cys-Gly + H2O => L-Cysteine + Glycine | cytosol | 3.4.13.18 | NP_661949.1 or NP_662071.1 | -
Cysteine Desulfhydrase | L-Cysteine + H2O => Hydrogen sulfide + Ammonium + Pyruvate | cytosol | 4.4.1.8 | NP_661596.1 | -
Cysteine synthase | O-Acetyl-L-serine + Hydrogen sulfide => Acetate + L-Cysteine + H+ | cytosol | 2.5.1.65 | NP_661504.1 or NP_661595.1 | -
Sulfate adenyltransferase | ATP + GTP + H2O + Sulfate => Adenosine 5'-phosphosulfate + GDP + Phosphate + Diphosphate | cytosol | 2.7.7.4 | NP_663065.1 | -
Adenylyl-sulfate kinase | Adenosine 5'-phosphosulfate + ATP => ADP + H+ + 3'-Phosphoadenylyl sulfate | cytosol | 2.7.1.25 | - | -
Phosphoadenylyl-sulfate reductase (thioredoxin) | 3'-Phosphoadenylyl sulfate + Reduced thioredoxin => 2 H+ + Adenosine 3',5'-bisphosphate + Sulfite + Oxidized thioredoxin | cytosol | 1.8.4.8 | NP_661735.1 or NP_662105.1 | -
3',5'-bisphosphate nucleotidase | H2O + Adenosine 3',5'-bisphosphate => AMP + Phosphate | cytosol | 3.1.3.7 | NP_662440.1 | -
Serine O-acetyltransferase | Acetyl-CoA + L-Serine <=> O-Acetyl-L-serine + Coenzyme A | cytosol | 2.3.1.30 | NP_662322.1 or NP_662664.1 | -